UDP-alpha-D-xylose biosynthesis in Mucilaginibacter gilvus

Class: Nucleotide-sugar biosynthesis. Proteins placed by automatic annotation (unreviewed entries).

Other members. Genes: EPL05_18880 (A0A3S4Y845)
